A KEGG organism pathway
Organism: Scrofimicrobium appendicitidis (Prokaryotes > Bacteria > Actinomycetota > Scrofimicrobium)
Genes are placed on KEGG's reference pathway by orthology. The organism may not use every step.
Only part of this genome's gene assignments is listed here.

## Reactions
* GTP => Formamidopyrimidine nucleoside triphosphate. GTP + H2O <=> Formamidopyrimidine nucleoside triphosphate (R00428, EC 3.5.4.16). Catalysed by GTP cyclohydrolase IA: folE (SAC06_09185).
* Formamidopyrimidine nucleoside triphosphate => 2,5-Diaminopyrimidine nucleoside triphosphate. Formamidopyrimidine nucleoside triphosphate + H2O <=> 2,5-Diaminopyrimidine nucleoside triphosphate + Formate (R05046, EC 3.5.4.16). Catalysed by GTP cyclohydrolase IA: folE.
* 2,5-Diaminopyrimidine nucleoside triphosphate <=> 2,5-Diamino-6-(5'-triphosphoryl-3',4'-trihydroxy-2'-oxopentyl)-amino-4-oxopyrimidine (R05048, EC 3.5.4.16). Catalysed by GTP cyclohydrolase IA: folE.
* 2,5-Diamino-6-(5'-triphosphoryl-3',4'-trihydroxy-2'-oxopentyl)-amino-4-oxopyrimidine => 7,8-Dihydroneopterin 3'-triphosphate. 7,8-Dihydroneopterin 3'-triphosphate + H2O <=> 2,5-Diamino-6-(5'-triphosphoryl-3',4'-trihydroxy-2'-oxopentyl)-amino-4-oxopyrimidine (R04639, EC 3.5.4.16). Catalysed by GTP cyclohydrolase IA: folE.
* 6-(Hydroxymethyl)-7,8-dihydropterin => Dihydropteroate. 6-(Hydroxymethyl)-7,8-dihydropterin + 4-Aminobenzoate <=> Dihydropteroate + H2O (R03066, EC 2.5.1.15). Catalysed by dihydropteroate synthase: folP (SAC06_09180).
* 6-Hydroxymethyl-7,8-dihydropterin diphosphate => Dihydropteroate. 6-Hydroxymethyl-7,8-dihydropterin diphosphate + 4-Aminobenzoate <=> Diphosphate + Dihydropteroate (R03067, EC 2.5.1.15). Catalysed by dihydropteroate synthase: folP.
* GTP => (8S)-3',8-Cyclo-7,8-dihydroguanosine 5'-triphosphate. GTP + S-Adenosyl-L-methionine + Reduced acceptor <=> (8S)-3',8-Cyclo-7,8-dihydroguanosine 5'-triphosphate + 5'-Deoxyadenosine + L-Methionine + Acceptor (R09394, EC 4.1.99.22). Catalysed by GTP 3',8-cyclase: moaA (SAC06_06075).
* (8S)-3',8-Cyclo-7,8-dihydroguanosine 5'-triphosphate => Precursor Z. (8S)-3',8-Cyclo-7,8-dihydroguanosine 5'-triphosphate + H2O <=> Precursor Z + Diphosphate (R11372, EC 4.6.1.17). Catalysed by cyclic pyranopterin monophosphate synthase: moaC (SAC06_06090).

Name of this pathway: Folate biosynthesis - Scrofimicrobium appendicitidis
KEGG pathway sapp00790
Class: Metabolism > Metabolism of cofactors and vitamins
